DNA replication in Flexivirga caeni

Class: Genetic information processing. Proteins placed by automatic annotation (unreviewed entries).

Member: ribonucleoside-diphosphate reductase (EC 1.17.4.1). Genes: EFY87_01780 (A0A3M9MIJ6), EFY87_01775 (A0A3M9MIM2)
  a 2'-deoxyribonucleoside 5'-diphosphate + [thioredoxin]-disulfide + H2O = a ribonucleoside 5'-diphosphate + [thioredoxin]-dithiol [RHEA:23252]
